# D-Amino acid metabolism - Novosphingobium aromaticivorans
KEGG pathway nar00470
Organism: Novosphingobium aromaticivorans (Prokaryotes > Bacteria > Alphaproteobacteria > Novosphingobium)
The steps and any description are KEGG's general ones. This genome's genes are matched to them by orthology.
Class: Metabolism > Metabolism of other amino acids

## Reactions
  D-Arginine => 5-Guanidino-2-oxopentanoate. D-Arginine + Acceptor + H2O <=> 5-Guanidino-2-oxopentanoate + Ammonia + Reduced acceptor (R11018, EC 1.4.99.6). Catalysed by D-arginine dehydrogenase: Saro_1083.
  L-Alanine <=> D-Alanine (R00401, EC 5.1.1.1). Catalysed by alanine racemase: Saro_1952.
  D-Alanine => D-Alanyl-D-alanine. ATP + 2 D-Alanine <=> ADP + Orthophosphate + D-Alanyl-D-alanine (R01150, EC 6.3.2.4). Catalysed by D-alanine-D-alanine ligase: Saro_1136.
  L-Aspartate <=> D-Aspartate (R00491, EC 5.1.1.13). Catalysed by aspartate racemase: Saro_1847.
  D-Glutamine => D-Glutamate. D-Glutamine + H2O <=> D-Glutamate + Ammonia (R01579, EC 3.5.1.2). Catalysed by phosphoribosylformylglycinamidine synthase subunit PurQ / glutaminase: Saro_1032.
  D-Glutamate => UDP-N-acetylmuramoyl-L-alanyl-D-glutamate. ATP + UDP-N-acetylmuramoyl-L-alanine + D-Glutamate <=> ADP + Orthophosphate + UDP-N-acetylmuramoyl-L-alanyl-D-glutamate (R02783, EC 6.3.2.9). Catalysed by UDP-N-acetylmuramoylalanine--D-glutamate ligase: Saro_1131.
  L-Glutamate <=> D-Glutamate (R00260, EC 5.1.1.3). Catalysed by glutamate racemase: Saro_1799.
  LL-2,6-Diaminoheptanedioate <=> meso-2,6-Diaminoheptanedioate (R02735, EC 5.1.1.7). Catalysed by diaminopimelate epimerase: Saro_1402.
  meso-2,6-Diaminoheptanedioate => L-Lysine. meso-2,6-Diaminoheptanedioate <=> L-Lysine + CO2 (R00451, EC 4.1.1.20). Catalysed by diaminopimelate decarboxylase: Saro_2337, Saro_2675.
